Cell Envelope Biosynthesis in Bifidobacterium aesculapii DSM 26737
Subsystem of EMBL GEMs Bifidobacterium aesculapii DSM 26737, a genome-scale metabolic model of Bifidobacterium aesculapii DSM 26737. It holds 64 reactions and 28 genes.
The model file names no subsystems; reactions are grouped by the subsystem or pathway that their identifiers have in BiGG, VMH, KEGG or MetaCyc, so a group may be only a fragment of its pathway.

- 2 D-Alanine + ATP ⇌ ADP + D-Alanyl-D-alanine + H+ + Phosphate in the cytosol. D-alanine-D-alanine ligase (reversible) (EC 6.3.2.4), encoded by WP_055428049.1.
- D-Alanyl-D-alanine + ATP + UDP-N-acetylmuramoyl-L-alanyl-D-gamma-glutamyl-meso-2,6-diaminopimelate → ADP + H+ + Phosphate + UDP-N-acetylmuramoyl-L-alanyl-D-glutamyl-meso-2,6-diaminopimeloyl-D-alanyl-D-alanine in the cytosol. UDP-N-acetylmuramoyl-L-alanyl-D-glutamyl-meso-2,6-diaminopimeloyl-D-alanyl-D-alanine synthetase (EC 6.3.2.10), encoded by WP_055426577.1.
- Undecaprenyl phosphate + UDP-N-acetylmuramoyl-L-alanyl-D-glutamyl-meso-2,6-diaminopimeloyl-D-alanyl-D-alanine → Undecaprenyl-diphospho-N-acetylmuramoyl-L-alanyl-D-glutamyl-meso-2,6-diaminopimeloyl-D-alanyl-D-alanine + UMP in the cytosol. Phospho-N-acetylmuramoyl-pentapeptide-transferase (meso-2,6-diaminopimelate) (EC 2.7.8.13), encoded by WP_055426501.1.
- UDP-N-acetyl-D-glucosamine + Undecaprenyl-diphospho-N-acetylmuramoyl-L-alanyl-D-glutamyl-meso-2,6-diaminopimeloyl-D-alanyl-D-alanine → H+ + Undecaprenyl-diphospho-N-acetylmuramoyl-(N-acetylglucosamine)-L-ala-D-glu-meso-2,6-diaminopimeloyl-D-ala-D-ala + UDP in the cytosol. UDP-N-acetylglucosamine-N-acetylmuramyl-(pentapeptide)pyrophosphoryl-undecaprenol N-acetylglucosamine transferase (EC 2.4.1.227), encoded by WP_055426503.1.
- Undecaprenyl-diphospho-N-acetylmuramoyl-(N-acetylglucosamine)-L-ala-D-glu-meso-2,6-diaminopimeloyl-D-ala-D-ala [cytosol] ⇌ Undecaprenyl-diphospho-N-acetylmuramoyl-(N-acetylglucosamine)-L-ala-D-glu-meso-2,6-diaminopimeloyl-D-ala-D-ala [extracellular space]. PBP substrate translocator, encoded by WP_055427278.1.
- Two linked disacharide pentapeptide murein units (uncrosslinked, middle of chain) + Undecaprenyl-diphospho-N-acetylmuramoyl-(N-acetylglucosamine)-L-ala-D-glu-meso-2,6-diaminopimeloyl-D-ala-D-ala → H+ + Three linked disacharide pentapeptide murein units (uncrosslinked, middle of chain) + Undecaprenyl diphosphate in the extracellular space. Murein polymerizing transglycosylase 2 (three linked units), encoded by WP_055428177.1.
- Three linked disacharide pentapeptide murein units (uncrosslinked, middle of chain) → 2 D-Alanine + Three disacharide linked murein units (pentapeptide crosslinked tetrapeptide (A2pm->D-ala) tetrapeptide corsslinked tetrapeptide (A2pm->D-ala)) (middle of chain) in the extracellular space. Murein crosslinking transpeptidase 1A:(A2pm->D-ala) (periplasm), encoded by WP_055428177.1.
- 2 Undecaprenyl-diphospho-N-acetylmuramoyl-(N-acetylglucosamine)-L-ala-D-glu-meso-2,6-diaminopimeloyl-D-ala-D-ala → 2 H+ + Two linked disacharide pentapeptide murein units (uncrosslinked, middle of chain) + 2 Undecaprenyl diphosphate in the extracellular space. Murein polymerizing transglycosylase, encoded by WP_055428177.1.
- Two linked disacharide pentapeptide murein units (uncrosslinked, middle of chain) → D-Alanine + Two disacharide linked murein units, pentapeptide crosslinked tetrapeptide (A2pm->D-ala) (middle of chain) in the extracellular space. Murein crosslinking transpeptidase 1A:(A2pm->D-ala) (periplasm), encoded by WP_055428177.1.
- Two linked disacharide pentapeptide murein units (uncrosslinked, middle of chain) → D-Alanyl-D-alanine + Two disacharide linked murein units, pentapeptide corsslinked tripeptide (A2pm->A2pm) (middle of chain) in the extracellular space. Murein crosslinking transpeptidase 1B:(A2pm->A2pm) (periplasm), encoded by WP_055428177.1.
- H2O + Octanoyl-CoA (n-C8:0CoA) → Coenzyme A + H+ + Octanoate (n-C8:0) in the cytosol. Fatty-acid-CoA thioesterase (octanoate), encoded by WP_055428188.1.
- Acyl carrier protein + ATP + Octanoate (n-C8:0) → AMP + Octanoyl-ACP (n-C8:0ACP) + Diphosphate in the cytosol. Acyl-[acyl-carrier-protein] synthetase  (n-C8:0) (EC 6.2.1.), encoded by WP_055428145.1.
- H2O + Octanoyl-ACP (n-C8:0ACP) → Acyl carrier protein + H+ + Octanoate (n-C8:0) in the cytosol. Fatty-acyl-ACP hydrolase (EC 3.1.2.21), no gene assigned.
- Acyl carrier protein + ATP + Tetradecanoate (n-C14:0) → AMP + Myristoyl-ACP (n-C14:0ACP) + Diphosphate in the cytosol. Acyl-[acyl-carrier-protein] synthetase (n-C14:0) (EC 6.2.1.20), encoded by WP_055428145.1.
- Acyl carrier protein + ATP + Tetradecenoate (n-C14:1) → AMP + Diphosphate + Cis-tetradec-7-enoyl-[acyl-carrier protein] (n-C14:1) in the cytosol. Acyl-[acyl-carrier-protein] synthetase  (n-C14:1) (EC 6.2.1.20), encoded by WP_055428145.1.
- Acyl carrier protein + ATP + Hexadecanoate (n-C16:0) → AMP + Palmitoyl-ACP (n-C16:0ACP) + Diphosphate in the cytosol. Acyl-[acyl-carrier-protein] synthetase  (n-C16:0) (EC 6.2.1.20), encoded by WP_055428145.1.
- Acyl carrier protein + ATP + Hexadecenoate (n-C16:1) → AMP + Cis-hexadec-9-enoyl-[acyl-carrier protein] (n-C16:1) + Diphosphate in the cytosol. Acyl-[acyl-carrier-protein] synthetase  (n-C16:1), encoded by WP_055428145.1.
- Acyl carrier protein + ATP + Octadecenoate (n-C18:1) → AMP + Cis-octadec-11-enoyl-[acyl-carrier protein] (n-C18:1) + Diphosphate in the cytosol. Acyl-[acyl-carrier-protein] synthetase  (n-C18:1), encoded by WP_055428145.1.
- Acyl carrier protein + ATP + Octadecanoate (n-C18:0) → AMP + Octadecanoyl-ACP (n-C18:0ACP) + Diphosphate in the cytosol. Acyl-[acyl-carrier-protein] synthetase  (n-C18:0) (EC 6.2.1.20), encoded by WP_055428145.1.
- Acyl carrier protein + ATP + Dodecanoate (n-C12:0) → AMP + Dodecanoyl-ACP (n-C12:0ACP) + Diphosphate in the cytosol. Acyl-[acyl-carrier-protein] synthetase  (n-C12:0) (EC 6.2.1.), encoded by WP_055428145.1.
- Acyl carrier protein + ATP + Decanoate (n-C10:0) → AMP + Decanoyl-ACP (n-C10:0ACP) + Diphosphate in the cytosol. Acyl-[acyl-carrier-protein] synthetase  (n-C10:0) (EC 6.2.1.20), encoded by WP_055428145.1.
- Decanoyl-ACP (n-C10:0ACP) + H+ + Malonyl-[acyl-carrier protein] → 3-Oxododecanoyl-[acyl-carrier protein] + Acyl carrier protein + CO2 in the cytosol. 3-oxoacyl-[acyl-carrier-protein] synthase (n-C12:0) (EC 2.3.1.86), no gene assigned.
- 3-Oxododecanoyl-[acyl-carrier protein] + H+ + Nicotinamide adenine dinucleotide phosphate - reduced ⇌ (R)-3-Hydroxydodecanoyl-[acyl-carrier protein] + Nicotinamide adenine dinucleotide phosphate in the cytosol. 3-oxoacyl-[acyl-carrier-protein] reductase (n-C12:0) (EC 2.3.1.86), encoded by WP_055427408.1.
- ATP [cytosol] + Coenzyme A [cytosol] + Decanoate (n-C10:0) [periplasm] + H+ [periplasm] → AMP [cytosol] + Decanoyl-CoA (n-C10:0CoA) [cytosol] + H+ [cytosol] + Diphosphate [cytosol]. Fatty-acid-CoA ligase (decanoate transport via vectoral Co-A coupling), encoded by WP_055428145.1.
- Decanoyl-CoA (n-C10:0CoA) + H2O → Coenzyme A + Decanoate (n-C10:0) + H+ in the cytosol. Fatty-acid-CoA thioesterase (decanoate) (EC 3.1.2.2), encoded by WP_055428188.1.
- ATP [cytosol] + Coenzyme A [cytosol] + Dodecanoate (n-C12:0) [periplasm] + H+ [periplasm] → AMP [cytosol] + Dodecanoyl-CoA (n-C12:0CoA) [cytosol] + H+ [cytosol] + Diphosphate [cytosol]. Fatty-acid-CoA ligase (dodecanoate transport via vectoral Co-A coupling), encoded by WP_055428145.1.
- Dodecanoyl-CoA (n-C12:0CoA) + H2O → Coenzyme A + Dodecanoate (n-C12:0) + H+ in the cytosol. Fatty-acid-CoA thioesterase (dodecanoate) (EC 3.1.2.2), encoded by WP_055428188.1.
- ATP [cytosol] + Coenzyme A [cytosol] + H+ [periplasm] + Tetradecanoate (n-C14:0) [periplasm] → AMP [cytosol] + H+ [cytosol] + Diphosphate [cytosol] + Tetradecanoyl-CoA (n-C14:0CoA) [cytosol]. Fatty-acid-CoA ligase (tetradecanoate transport via vectoral Co-A coupling), encoded by WP_055428145.1.
- H2O + Tetradecanoyl-CoA (n-C14:0CoA) → Coenzyme A + H+ + Tetradecanoate (n-C14:0) in the cytosol. Fatty-acid-CoA thioesterase (tetradecanoate) (EC 3.1.2.2), encoded by WP_055428188.1.
- ATP [cytosol] + Coenzyme A [cytosol] + H+ [periplasm] + Tetradecenoate (n-C14:1) [periplasm] → AMP [cytosol] + H+ [cytosol] + Diphosphate [cytosol] + Tetradecenoyl-CoA (n-C14:1CoA) [cytosol]. Fatty-acid-CoA ligase (tetradecenoate transport via vectoral Co-A coupling), encoded by WP_055428145.1.
- H2O + Tetradecenoyl-CoA (n-C14:1CoA) → Coenzyme A + H+ + Tetradecenoate (n-C14:1) in the cytosol. Fatty-acid-CoA thioesterase (tetradecenoate), encoded by WP_055428188.1.
- ATP [cytosol] + Coenzyme A [cytosol] + H+ [periplasm] + Hexadecanoate (n-C16:0) [periplasm] → AMP [cytosol] + H+ [cytosol] + Palmitoyl-CoA (n-C16:0CoA) [cytosol] + Diphosphate [cytosol]. Fatty-acid-CoA ligase (hexadecanoate transport via vectoral Co-A coupling), encoded by WP_055428145.1.
- H2O + Palmitoyl-CoA (n-C16:0CoA) → Coenzyme A + H+ + Hexadecanoate (n-C16:0) in the cytosol. Fatty-acid-CoA thioesterase (hexadecanoate) (EC 3.1.2.22), encoded by WP_055428188.1.
- ATP [cytosol] + Coenzyme A [cytosol] + H+ [periplasm] + Hexadecenoate (n-C16:1) [periplasm] → AMP [cytosol] + H+ [cytosol] + Hexadecenoyl-CoA (n-C16:1CoA) [cytosol] + Diphosphate [cytosol]. Fatty-acid-CoA ligase (hexadecenoate transport via vectoral Co-A coupling), encoded by WP_055428145.1.
- H2O + Hexadecenoyl-CoA (n-C16:1CoA) → Coenzyme A + H+ + Hexadecenoate (n-C16:1) in the cytosol. Fatty-acid-CoA thioesterase (hexadecenoate), encoded by WP_055428188.1.
- ATP [cytosol] + Coenzyme A [cytosol] + H+ [periplasm] + Octadecanoate (n-C18:0) [periplasm] → AMP [cytosol] + H+ [cytosol] + Diphosphate [cytosol] + Stearoyl-CoA (n-C18:0CoA) [cytosol]. Fatty-acid-CoA ligase (octadecanoate transport via vectoral Co-A coupling), encoded by WP_055428145.1.
- H2O + Stearoyl-CoA (n-C18:0CoA) → Coenzyme A + H+ + Octadecanoate (n-C18:0) in the cytosol. Fatty-acid-CoA thioesterase (octadecanoate) (EC 3.1.2.2), encoded by WP_055428188.1.
- ATP [cytosol] + Coenzyme A [cytosol] + H+ [periplasm] + Octadecenoate (n-C18:1) [periplasm] → AMP [cytosol] + H+ [cytosol] + Octadecenoyl-CoA (n-C18:1CoA) [cytosol] + Diphosphate [cytosol]. Fatty-acid-CoA ligase (octadecenoate transport via vectoral Co-A coupling), encoded by WP_055428145.1.
- H2O + Octadecenoyl-CoA (n-C18:1CoA) → Coenzyme A + H+ + Octadecenoate (n-C18:1) in the cytosol. Fatty-acid-CoA thioesterase (octadecenoate), encoded by WP_055428188.1.
- ATP [cytosol] + Coenzyme A [cytosol] + H+ [periplasm] + Hexanoate (n-C6:0) [periplasm] → AMP [cytosol] + H+ [cytosol] + Hexanoyl-CoA (n-C6:0CoA) [cytosol] + Diphosphate [cytosol]. Fatty-acid-CoA ligase (hexanoate transport via vectoral Co-A coupling), encoded by WP_055428145.1.
- H2O + Hexanoyl-CoA (n-C6:0CoA) → Coenzyme A + H+ + Hexanoate (n-C6:0) in the cytosol. Fatty-acid-CoA thioesterase (hexanoate), encoded by WP_055428188.1.
- Acetyl-CoA + D-Glucosamine 1-phosphate → N-Acetyl-D-glucosamine 1-phosphate + Coenzyme A + H+ in the cytosol. Glucosamine-1-phosphate N-acetyltransferase (EC 2.3.1.157), encoded by WP_055427013.1.
- N-Acetyl-D-glucosamine 1-phosphate + H+ + UTP → Diphosphate + UDP-N-acetyl-D-glucosamine in the cytosol. UDP-N-acetylglucosamine diphosphorylase (EC 2.7.7.23), encoded by WP_055427013.1.
- Phosphoenolpyruvate + UDP-N-acetyl-D-glucosamine → Phosphate + UDP-N-acetyl-3-O-(1-carboxyvinyl)-D-glucosamine in the cytosol. UDP-N-acetylglucosamine 1-carboxyvinyltransferase (EC 2.5.1.7), encoded by WP_055428054.1.
- H+ + Nicotinamide adenine dinucleotide phosphate - reduced + UDP-N-acetyl-3-O-(1-carboxyvinyl)-D-glucosamine → Nicotinamide adenine dinucleotide phosphate + UDP-N-acetylmuramate in the cytosol. UDP-N-acetylenolpyruvoylglucosamine reductase (EC 1.3.1.98), encoded by WP_055427891.1.
- L-Alanine + ATP + UDP-N-acetylmuramate → ADP + H+ + Phosphate + UDP-N-acetylmuramoyl-L-alanine in the cytosol. UDP-N-acetylmuramoyl-L-alanine synthetase (EC 6.3.2.8), encoded by WP_082440235.1.
- ATP + D-Glutamate + UDP-N-acetylmuramoyl-L-alanine → ADP + H+ + Phosphate + UDP-N-acetylmuramoyl-L-alanyl-D-glutamate in the cytosol. UDP-N-acetylmuramoyl-L-alanyl-D-glutamate synthetase (EC 6.3.2.9), encoded by WP_055426502.1.
- Meso-2,6-Diaminoheptanedioate + ATP + UDP-N-acetylmuramoyl-L-alanyl-D-glutamate → ADP + H+ + Phosphate + UDP-N-acetylmuramoyl-L-alanyl-D-gamma-glutamyl-meso-2,6-diaminopimelate in the cytosol. UDP-N-acetylmuramoyl-L-alanyl-D-glutamyl-meso-2,6-diaminopimelate synthetase (EC 6.3.2.13), encoded by WP_055426518.1 or WP_055428107.1.
- CTP + D-Glucose 1-phosphate + H+ ⇌ Diphosphate + CDP-glucose in the cytosol. Alpha-D-glucose cytidylyltransferase (EC 2.7.7.33), no gene assigned.
- CDP-glucose → H2O + CDP-4-dehydro-6-deoxy-D-glucose in the cytosol. CDP glucose 4 6 dehydratase (EC 4.2.1.45), no gene assigned.
- H+ + Nicotinamide adenine dinucleotide - reduced + CDP-4-dehydro-6-deoxy-D-glucose → H2O + Nicotinamide adenine dinucleotide + CDP-4-dehydro-3-6-dideoxy-D-glucose in the cytosol. CDP 4 dehydro 6 deoxyglucose reductase, no gene assigned.
- H+ + Nicotinamide adenine dinucleotide - reduced + CDP-4-dehydro-3-6-dideoxy-D-glucose → Nicotinamide adenine dinucleotide + CDP-abequose in the cytosol. CDP abequose synthase, no gene assigned.
- DTTP + D-Glucose 1-phosphate + H+ → DTDPglucose + Diphosphate in the cytosol. Glucose-1-phosphate thymidylyltransferase (EC 2.7.7.24), encoded by WP_055427531.1.
- DTDPglucose → DTDP-4-dehydro-6-deoxy-D-glucose + H2O in the cytosol. DTDPglucose 4,6-dehydratase (EC 4.2.1.46), encoded by WP_055427532.1 or WP_082440418.1.
- DTDP-4-dehydro-6-deoxy-D-glucose → DTDP-4-dehydro-6-deoxy-L-mannose in the cytosol. DTDP-4-dehydrorhamnose 3,5-epimerase (EC 5.1.3.13), no gene assigned.
- DTDP-4-dehydro-6-deoxy-L-mannose + H+ + Nicotinamide adenine dinucleotide phosphate - reduced → DTDP-L-rhamnose + Nicotinamide adenine dinucleotide phosphate in the cytosol. DTDP-4-dehydrorhamnose reductase (EC 1.1.1.133), no gene assigned.
- D-Glucose 1-phosphate + H+ + UTP → Diphosphate + UDPglucose in the cytosol. UTP-glucose-1-phosphate uridylyltransferase (irreversible) (EC 2.7.7.9), encoded by WP_055427270.1.
- H2O + 2 Nicotinamide adenine dinucleotide + UDPglucose → 3 H+ + 2 Nicotinamide adenine dinucleotide - reduced + UDP-D-glucuronate in the cytosol. UDPglucose 6-dehydrogenase (EC 1.1.1.22), encoded by WP_082440293.1.
- D-Fructose 6-phosphate + L-Glutamine → D-Glucosamine 6-phosphate + L-Glutamate in the cytosol. Glutamine-fructose-6-phosphate transaminase (EC 2.6.1.16), encoded by WP_055427601.1 or WP_082440464.1.
- D-Glucosamine 1-phosphate ⇌ D-Glucosamine 6-phosphate in the cytosol. Phosphoglucosamine mutase (EC 5.4.2.10), encoded by WP_055427580.1 or WP_055428210.1.
- D-Glutamate ⇌ L-Glutamate in the cytosol. Glutamate racemase (EC 5.1.1.3), encoded by WP_055426903.1.
- GDP + H+ + D-Mannose 1-phosphate → GDP-D-mannose + Phosphate in the cytosol. Mannose-1-phosphate guanylyltransferase (GDP) (EC 2.7.7.22), no gene assigned.
- Acetyl-CoA + Undecaprenyl diphosphate galactose-rhamnose-mannose-abequose → Coenzyme A + Undecaprenyl diphosphate galactose-rhamnose-mannose-abequose-acetyl in the cytosol. O-antigen Acetyl-Transferase, no gene assigned.
- H2O + Undecaprenyl diphosphate → H+ + Phosphate + Undecaprenyl phosphate in the cytosol. Undecaprenyl-diphosphatase, encoded by WP_055426601.1 or WP_055428148.1.